Chromatin organisation > nucleosome remodeling > SWR1 chromatin remodeling complex > SWR1/NuA4-complexes shared module > component ARP4
Chenopodium quinoa, MapMan bin assignment (MapMan store resource 546)

Identifier: 12.4.4.7.1
Parent bin: Chromatin organisation > nucleosome remodeling > SWR1 chromatin remodeling complex > SWR1/NuA4-complexes shared module

Genes assigned to this bin (2):
- aur62025878-ra
- aur62029850-ra
